Nicotinate and nicotinamide metabolism in unclassified Ruminococcaceae (metagenomic species pangenome msp_0914)
Subsystem of Gut microbiome atlas model msp_0914, a genome-scale metabolic model of unclassified Ruminococcaceae (metagenomic species pangenome msp_0914). It holds 11 reactions.
The model file names no subsystems; reactions are grouped by the subsystem or pathway that their identifiers have in BiGG, VMH, KEGG or MetaCyc, so a group may be only a fragment of its pathway.

1. ATP:NAD+ 2'-phosphotransferase (rxn00077), EC 2.7.1.23
   ATP + NAD => NADP + ADP  (cytosol)

2. ATP:nicotinamide-nucleotide adenylyltransferase (rxn00105), EC 2.7.7.1, 2.7.7.18
   ATP + Nicotinamide ribonucleotide <=> NAD + PPi  (cytosol)

3. Nicotinamide-D-ribonucleotide amidohydrolase (rxn01669), EC 3.5.1.42
   H2O + Nicotinamide ribonucleotide => NH3 + Nicotinate ribonucleotide  (cytosol)

4. Nicotinate D-ribonucleotide:pyrophosphate phosphoribosyltransferase (rxn01265), EC 2.4.2.11
   PPi + Nicotinate ribonucleotide <=> H+ + PRPP + Niacin  (cytosol)

5. Nicotinate D-ribonucleoside:orthophosphate ribosyltransferase (rxn01647), EC 2.4.2.1
   Phosphate + Nicotinate D-ribonucleoside <=> Niacin + Ribose 1-phosphate  (cytosol)

6. N-Ribosylnicotinamide:orthophosphate ribosyltransferase (rxn01646), EC 2.4.2.1
   Phosphate + N-Ribosylnicotinamide <=> Nicotinamide + Ribose 1-phosphate  (cytosol)

7. ATP:nicotinamide-nucleotide adenylyltransferase (rxn02155), EC 2.7.7.1, 2.7.7.18
   ATP + Nicotinate ribonucleotide <=> PPi + Deamido-NAD  (cytosol)

8. Deamido-NAD+:L-glutamine amido-ligase (AMP-forming) (rxn00190), EC 6.3.5.1
   H2O + ATP + L-Glutamine + Deamido-NAD => NAD + PPi + AMP + L-Glutamate  (cytosol)

9. Nicotinate D-ribonucleotide phosphohydrolase (rxn02400), EC 3.1.3.5
   H2O + Nicotinate ribonucleotide => Phosphate + H+ + Nicotinate D-ribonucleoside  (cytosol)

10. Nicotinamide ribonucleotide phosphohydrolase (rxn01670), EC 3.1.3.5
   H2O + Nicotinamide ribonucleotide => Phosphate + H+ + N-Ribosylnicotinamide  (cytosol)

11. N-Ribosylnicotinamide ribohydrolase (rxn00942), EC 3.2.2.1
   H2O + N-Ribosylnicotinamide => H+ + D-Ribose + Nicotinamide  (cytosol)